L-leucine biosynthesis in Aurantimonas endophytica

Class: Amino-acid biosynthesis. Proteins placed by automatic annotation (unreviewed entries).

Sub-pathway: L-leucine from 3-methyl-2-oxobutanoate
Step 1 of 4: 2-isopropylmalate synthase (EC 2.3.3.13). Genes: leuA (GGR03_001477, A0A7W6MNY8)
  3-methyl-2-oxobutanoate + acetyl-CoA + H2O = (2S)-2-isopropylmalate + CoA + H(+) [RHEA:21524]
Step 2 of 4: 3-isopropylmalate dehydratase (EC 4.2.1.33). Genes: leuC (GGR03_002794, A0A7W6HEJ1), leuD (GGR03_002915, A0A7W6HEP4)
  (2R,3S)-3-isopropylmalate = (2S)-2-isopropylmalate [RHEA:32287]
Step 3 of 4: 3-isopropylmalate dehydrogenase (EC 1.1.1.85). Genes: leuB (GGR03_002918, A0A7W6HF35)
  (2R,3S)-3-isopropylmalate + NAD(+) = 4-methyl-2-oxopentanoate + CO2 + NADH [RHEA:32271]
Step 4 of 4: branched-chain-amino-acid transaminase (EC 2.6.1.42). Genes: ilvE (GGR03_001429, A0A7W6HC74)
  L-valine + 2-oxoglutarate = 3-methyl-2-oxobutanoate + L-glutamate [RHEA:24813]
  L-isoleucine + 2-oxoglutarate = (S)-3-methyl-2-oxopentanoate + L-glutamate [RHEA:24801]
  L-leucine + 2-oxoglutarate = 4-methyl-2-oxopentanoate + L-glutamate [RHEA:18321]
